Alginate biosynthesis in Amycolatopsis thailandensis

Class: Glycan biosynthesis. Proteins placed by automatic annotation (unreviewed entries).

Other members. Genes: CFP71_29505 (A0A229RSY5), CFP71_20065 (A0A229S5C2)
